TRNA-queuosine biosynthesis in Desulfococcus multivorans DSM 2059

Class: tRNA modification. Proteins placed by automatic annotation (unreviewed entries).

Member: preQ1 synthase (EC 1.7.1.13). Genes: queF (dsmv_0596, S7TGJ0)
  7-aminomethyl-7-carbaguanine + 2 NADP(+) = 7-cyano-7-carbaguanine + 2 NADPH + 3 H(+) [RHEA:13409]
Member: tRNA-guanosine(34) preQ1 transglycosylase (EC 2.4.2.29). Genes: tgt (dsmv_1104, S7U6C4)
  7-aminomethyl-7-carbaguanine + guanosine(34) in tRNA = 7-aminomethyl-7-carbaguanosine(34) in tRNA + guanine [RHEA:24104]
Member: S-adenosylmethionine:tRNA ribosyltransferase-isomerase (EC 2.4.99.17). Genes: queA (dsmv_1103, S7VD70)
  7-aminomethyl-7-carbaguanosine(34) in tRNA + S-adenosyl-L-methionine = epoxyqueuosine(34) in tRNA + adenine + L-methionine + 2 H(+) [RHEA:32155]
Member: epoxyqueuosine reductase (EC 1.17.99.6). Genes: queH (dsmv_0011, S7U1N8)
  epoxyqueuosine(34) in tRNA + AH2 = queuosine(34) in tRNA + A + H2O [RHEA:32159]
